Organism: Cenchrus purpureus
Source: MapMan bin assignment (PLAZA 5.0)

Genes assigned to this bin (2):
- GWHGAORA015055
- GWHGAORA058094

MapMan bin: Chromatin organisation > post-translational histone modification > histone deacetylation > HD1 histone deacetylase family > class-I histone deacetylase activities > SNL-HDA19 histone deacetylase complex > associated component SAP18
Identifier: 12.3.2.1.1.2.3
Parent bin: Chromatin organisation > post-translational histone modification > histone deacetylation > HD1 histone deacetylase family > class-I histone deacetylase activities > SNL-HDA19 histone deacetylase complex
